A KEGG organism pathway
Organism: Vollenhovia emeryi (Eukaryotes > Animals > Insects > Hymenoptera)
Derived from the reference map by orthology, which does not show that the pathway is active here.

[Interactions and regulation (reference wiring, genes placed by orthology)]
The complex of Abi + HSPC300 + Hem + Sra-1 activates Arpc5 group (Arpc5, Arpc4, Arpc3A, Arpc1, Arp3, Arp2, Arpc2).
Arpc5 group activates Arp1/105565739 [ACTB_G1]/105565740 [ACTB_G1].
wg group (wg, Wnt2, Wnt10, 105565123 [WNT4], 105566951 [WNT5], 105566204 [WNT6], 105569615 [WNT11]) activates the complex of arr + fz2 group (fz2, fz, 105566039 [FZD9_10], 105562841 [FZD4]).
The complex of arr + fz2 group activates dsh.
dsh inhibits the complex of 105563629 [GSK3B] + 105563321 [APC].
p120ctn activates Vav.
p120ctn inhibits Rho1.
Vav activates 105559736 [CDC42]/105567073 [CDC42] and Rac1/Mtl/105569410 [RAC1].
Rho1 activates 105559476 [ROCK1].
105559476 [ROCK1] indirectly activates IKKbeta.
IKKbeta activates 105568391 [NFKBIA]/105568494 [NFKBIA] by phosphorylation.
105568391 [NFKBIA]/105568494 [NFKBIA] dissociates from Rel.
105561046 [CTNNB1] indirectly activates 105561046 [CTNNB1].
105561046 [CTNNB1] dissociates from alpha-Cat.
105561046 [CTNNB1] activates the complex of 105566494 [TCF7L2] + 105568746 [EP300].
alpha-Cat inhibits IKKbeta.
105563629 [GSK3B] inhibits 105561046 [CTNNB1] by phosphorylation.
p120ctn activates RhoGAPp190.
RhoGAPp190 inhibits Rho1.
105561046 [CTNNB1] binds alpha-Cat.
alpha-Cat binds jub, Arp1/105565739 [ACTB_G1]/105565740 [ACTB_G1] and cno group (cno, pyd, Vinc, Actn).
alpha-Cat activates the complex of kibra + Mer.
jub indirectly activates the complex of scalloped + yki.
jub inhibits the complex of wts + mats.
The complex of wts + mats inhibits the complex of scalloped + yki by phosphorylation.
cno group binds Arp1/105565739 [ACTB_G1]/105565740 [ACTB_G1].
kibra activates the complex of wts + mats.
Mer activates the complex of 105561861 [SAV1] + hpo.
The complex of 105561861 [SAV1] + hpo activates wts by phosphorylation.
Tao activates lic by phosphorylation.
lic activates 105557809 [P38] by phosphorylation.
105557809 [P38] activates Tao.
Egfr indirectly activates Ras64B group (Ras64B, Ras85D, 105565162 [MRAS], 105565359 [KRAS]).
Dsor1 activates rl by phosphorylation.
The complex of Abi + HSPC300 + Hem + Sra-1 activates Arpc5 group.
Arp1/105565739 [ACTB_G1]/105565740 [ACTB_G1] indirectly activates Grd group (Grd, Lcch3, Rdl, 105566627 [GABRA]).
Sur-8 activates Ras64B group.
Cad99C binds the complex of Lhfpl/105559331 [LHFPL]/105567179 [LHFPL] + 105567518 [TMIE] + 105560832 [TMC] group (105560832 [TMC], 105560836 [TMC], 105563254 [TMC], 105566657 [TMC]) + 105562712 [CIB2].
Sans/105568779 [USH1C] binds Myo31DF group (Myo31DF, Myo61F, ck, 105563451 [MYO1]).
wg group activates the complex of arr + fz2 group.
The complex of arr + fz2 group indirectly activates 105561046 [CTNNB1].
105561046 [CTNNB1] activates the complex of 105566494 [TCF7L2] + 105568746 [EP300].
ft binds 105565657 [AMOTL], 105565921 [MPP5] and 105563247 [RERE].
stan binds the complex of stan + Vang.
105560199 [FAT1_3] binds 105563247 [RERE], Abi group (Abi, Hem, Sra-1, HSPC300) and ena.
Vang activates 105564429 [PRICKLE].
105566951 [WNT5]/105569615 [WNT11] activates the complex of stan + fz2 group.
The complex of stan + fz2 group activates the complex of dsh + dgo.
The complex of dsh + dgo activates DAAM.
The complex of dsh + dgo indirectly activates Rac1/Mtl/105569410 [RAC1].
DAAM dissociates from Rho1.
Rho1 indirectly activates bsk.
Rac1/Mtl/105569410 [RAC1] indirectly activates bsk.

[Genes]
105565123: wingless-type MMTV integration site family, member 4 [K00408]
105566951: wingless-type MMTV integration site family, member 5 [K00444]
105566204: wingless-type MMTV integration site family, member 6 [K00445]
Wnt2 (105563393): wingless-type MMTV integration site family, member 7 [K00572]
Wnt10 (105566205): wingless-type MMTV integration site family, member 10 [K01357]
105569615: wingless-type MMTV integration site family, member 11 [K01384]
105563321: adenomatosis polyposis coli protein [K02085]
105561046: catenin beta 1 [K02105]
dsh (105569076): segment polarity protein dishevelled [K02353]
105562841: frizzled 4 [K02354]
fz2 (105570134): frizzled 5/8 [K02375]
fz (105570633): frizzled 1/7 [K02432]
Rel (105561638): nuclear factor NF-kappa-B p105 subunit [K02580]
105566039: frizzled 9/10 [K02842]
arr (105561473): low-density lipoprotein receptor-related protein 5 [K03068]
105563629: glycogen synthase kinase 3 beta [K03083; EC 2.7.11.26]
wg (105566203): wingless-type MMTV integration site family, member 1 [K03209]
Egfr (105567241): epidermal growth factor receptor [K04361; EC 2.7.10.1]
Dsor1 (105565878): mitogen-activated protein kinase kinase 1 [K04368; EC 2.7.12.2]
rl (105562454): mitogen-activated protein kinase 1/3 [K04371; EC 2.7.11.24]
Rac1 (105560560): ras-related protein Rac1 [K04392]
Mtl (105561565): ras-related C3 botulinum toxin substrate 1 [K04392]
105569410: ras-like GTP-binding protein RhoL [K04392]
105559736: cdc42 homolog [K04393]
105567073: cdc42 homolog [K04393]
hpo (105564272): serine/threonine kinase 3 [K04412]
Tao (105561699): thousand and one amino acid protein kinase [K04429; EC 2.7.11.1]
lic (105560671): mitogen-activated protein kinase kinase 3 [K04432; EC 2.7.12.2]
bsk (105558786): mitogen-activated protein kinase 8/9/10 (c-Jun N-terminal kinase) [K04440; EC 2.7.11.24]
105557809: p38 MAP kinase [K04441; EC 2.7.11.24]
105566494: transcription factor 7-like 2 [K04491]
105568746: E1A/CREB-binding protein [K04498; EC 2.3.1.48]
Psn (105559597): presenilin 1 [K04505; EC 3.4.23.-]
Vang (105566664): vang-like [K04510]
105564429: prickle [K04511]
DAAM (105566712): dishevelled associated activator of morphogenesis [K04512]
Rho1 (105563805): ras-like GTP-binding protein Rho1 isoform X1 [K04513]
105559476: Rho-associated protein kinase 1 [K04514; EC 2.7.11.39]
stan (105562669): cadherin EGF LAG seven-pass G-type receptor 1 [K04600]
105568391: NF-kappa-B inhibitor cactus-like [K04734]
105568494: NF-kappa-B inhibitor cactus-like [K04734]
Grd (105561926): gamma-aminobutyric acid receptor subunit alpha [K05175]
105566627: gamma-aminobutyric acid receptor subunit alpha [K05175]
Lcch3 (105566628): gamma-aminobutyric acid receptor subunit beta [K05181]
Rdl (105567127): gamma-aminobutyric acid receptor subunit beta [K05181]
105563247: arginine-glutamic acid dipeptide repeats protein [K05628]
alpha-Cat (105564108): catenin alpha [K05691]
Arp1 (105565205): actin-5C [K05692]
105565739: actin-5, muscle-specific [K05692]
105565740: actin, muscle [K05692]
Actn (105561541): alpha-actinin, sarcomeric isoform X1 [K05699]
Vinc (105565219): vinculin [K05700]
pyd (105562631): tight junction protein 1 [K05701]
cno (105564713): afadin [K05702]
Fak (105565717): focal adhesion kinase 1 [K05725; EC 2.7.10.2]
Vav (105564193): guanine nucleotide exchange factor VAV [K05730]
RhoGAPp190 (105565905): rho GTPase-activating protein 190 isoform X1 [K05732]
ena (105562961): enabled [K05746]
Sra-1 (105570374): cytoplasmic FMR1 interacting protein [K05749]
Hem (105565274): NCK-associated protein 1 [K05750]
Abi (105569046): abl interactor 2 [K05751]
HSPC300 (105566072): chromosome 3 open reading frame 10 [K05752]
Arpc5 (105560913): actin-related protein 2/3 complex subunit 5 [K05754]
Arpc4 (105568249): actin-related protein 2/3 complex subunit 4 isoform X1 [K05755]
Arpc3A (105561320): actin-related protein 2/3 complex subunit 3 [K05756]
Arpc1 (105569099): actin-related protein 2/3 complex subunit 1A [K05757]
Arpc2 (105567519): probable actin-related protein 2/3 complex subunit 2 [K05758]
105565921: MAGUK p55 subfamily member 5 [K06091]
105565657: angiomotin like [K06104]
pen-2 (105563063): presenilin enhancer 2 [K06170]
Nct (105567327): nicastrin [K06171]
aph-1 (105560515): gamma-secretase subunit APH-1 [K06172]
14-3-3epsilon (105567652): 14-3-3 protein epsilon [K06630]
mats (105567964): MOB kinase activator 1 [K06685]
IKKbeta (105563455): inhibitor of nuclear factor kappa-B kinase subunit beta [K07209; EC 2.7.11.10]
Ras85D (105558129): GTPase HRas [K07827]
105565359: ras-like protein 1 [K07827]
Ras64B (105563158): Ras-related protein R-Ras2 [K07830]
105565162: Ras-related protein M-Ras [K07831]
wts (105567941): serine/threonine-protein kinase LATS1/2 [K08791; EC 2.7.11.1]
105568069: casein kinase 1, alpha [K08957; EC 2.7.11.1]
scalloped (105567288): transcriptional enhancer factor [K09448]
Myo31DF (105561851): myosin-IA [K10356]
105563451: unconventional myosin-Ie-like [K10356]
Myo61F (105570590): myosin-IB isoform X1 [K10356]
ck (105558615): myosin-VIIa [K10359]
14-3-3zeta (105562892): 14-3-3 protein zeta isoform X1 [K16197]
Cad99C (105565266): protocadherin-15 isoform X1 [K16500]
105560199: protocadherin Fat 1/3 [K16506]
ft (105560608): protocadherin Fat 4 [K16669]
jub (105564409): LIM domain-containing protein [K16682]
Mer (105570686): merlin [K16684]
kibra (105567644): protein KIBRA [K16685]
105561861: scaffold protein salvador [K16686]
yki (105564304): transcriptional coactivator YAP1 [K16687]
Arp2 (105566993): actin-related protein 2 isoform X1 [K17260]
Arp3 (105557758): actin-related protein 3 [K18584]
Sur-8 (105564858): leucine-rich repeat protein SHOC2 [K19613]
dgo (105561431): ankyrin repeat domain-containing protein 6 [K21435]
105568779: uncharacterized protein LOC105568779 isoform X1 [K21877]
Sans (105565650): Usher syndrome type-1G protein homolog [K21878]
105560832: transmembrane channel-like protein 3 isoform X1 [K21988]
105560836: transmembrane channel-like protein 3 [K21988]
105563254: transmembrane channel-like protein 5 isoform X1 [K21988]
105566657: transmembrane channel-like protein 7 [K21988]
p120ctn (105567538): catenin delta-2 [K23491]
105562712: calcium and integrin-binding family member 3-like isoform X1 [K23837]
105559331: lipoma HMGIC fusion partner-like isoform X1 [K23893]
Lhfpl (105563399): lipoma HMGIC fusion partner-like 3 protein isoform X1 [K23893]
105567179: lipoma HMGIC fusion partner-like 2 protein [K23893]
105567518: transmembrane inner ear expressed protein [K23907]

Name of this pathway: Cadherin signaling - Vollenhovia emeryi
KEGG pathway vem04519
